A KEGG organism pathway
Organism: Pollicipes pollicipes (gooseneck barnacle) (Eukaryotes > Animals > other Arthropods > Crustaceans)
Derived from the reference map by orthology, which does not show that the pathway is active here.

Reactions
  3-Methyl-2-oxobutanoic acid => L-Valine. L-Valine + 2-Oxoglutarate <=> 3-Methyl-2-oxobutanoic acid + L-Glutamate (R01214, EC 2.6.1.42). Catalysed by branched-chain amino acid aminotransferase: Bcat (119107417).
  (S)-3-Methyl-2-oxopentanoic acid => L-Isoleucine. L-Isoleucine + 2-Oxoglutarate <=> (S)-3-Methyl-2-oxopentanoic acid + L-Glutamate (R02199, EC 2.6.1.42). Catalysed by branched-chain amino acid aminotransferase: Bcat.
  L-Threonine => 2-Oxobutanoate. L-Threonine <=> 2-Oxobutanoate + Ammonia (R00996, EC 4.3.1.19). Catalysed by threonine dehydratase: 119102533, 119103290; L-serine/L-threonine ammonia-lyase: 119111384, 119111389.
  L-Leucine <=> 4-Methyl-2-oxopentanoate. L-Leucine + 2-Oxoglutarate <=> 4-Methyl-2-oxopentanoate + L-Glutamate (R01090, EC 2.6.1.42). Catalysed by branched-chain amino acid aminotransferase: Bcat.

The pathway described above: Valine, leucine and isoleucine biosynthesis - Pollicipes pollicipes (gooseneck barnacle)
KEGG pathway ppoi00290
Class: Metabolism > Amino acid metabolism
